# development > unspecified;RNA > regulation of transcription > HDA;stress > abiotic > cold

Organism: Chlamydomonas reinhardtii
Source: MapMan bin assignment (MapMan 3, JGI v5.5)

Genes assigned to this bin (1):
- CHLRE_12g527500v5 (uncharacterized protein)

Parent bin: development > unspecified;RNA > regulation of transcription > HDA;stress > abiotic
